A KEGG organism pathway
Organism: Dyadobacter sandarakinus (Prokaryotes > Bacteria > Bacteroidota > Dyadobacter)
Projected from a reference pathway through KEGG orthologs, so not all of it need apply to this organism.
Only part of this genome's gene assignments is listed here.

Reaction sequence 1:
1) D-Glucose 1-phosphate => dTDP-glucose. dTTP + D-Glucose 1-phosphate <=> Diphosphate + dTDP-glucose (R02328, EC 2.7.7.24). Catalysed by glucose-1-phosphate thymidylyltransferase: rfbA (HWI92_23255).
2) dTDP-glucose => dTDP-4-oxo-6-deoxy-D-glucose. dTDP-glucose <=> dTDP-4-oxo-6-deoxy-D-glucose + H2O (R06513, EC 4.2.1.46). Catalysed by dTDP-glucose 4,6-dehydratase: HWI92_14215, rfbB (HWI92_23260).
3) dTDP-4-oxo-6-deoxy-D-glucose <=> dTDP-4-dehydro-beta-L-rhamnose (R06514, EC 5.1.3.13). Catalysed by dTDP-4-dehydrorhamnose 3,5-epimerase: rfbC (HWI92_14015).
4) dTDP-4-dehydro-beta-L-rhamnose => dTDP-L-rhamnose. dTDP-L-rhamnose + NADP+ <=> dTDP-4-dehydro-beta-L-rhamnose + NADPH + H+ (R02777, EC 1.1.1.133). Catalysed by dTDP-4-dehydrorhamnose reductase: rfbD (HWI92_00220), HWI92_21915.

Further reactions:
* D-Glucose 1-phosphate <=> D-Glucose 6-phosphate (R08639, EC 5.4.2.2). Catalysed by phosphoglucomutase: HWI92_13295.
* 1D-myo-Inositol 3-phosphate => myo-Inositol. 1D-myo-Inositol 3-phosphate + H2O <=> myo-Inositol + Orthophosphate (R01187, EC 3.1.3.25). Catalysed by myo-inositol-1(or 4)-monophosphatase: HWI92_13020.
* myo-Inositol => 2,4,6/3,5-Pentahydroxycyclohexanone. myo-Inositol + NAD+ <=> 2,4,6/3,5-Pentahydroxycyclohexanone + NADH + H+ (R01183, EC 1.1.1.18). Catalysed by myo-inositol 2-dehydrogenase / D-chiro-inositol 1-dehydrogenase: iolG (HWI92_09900).
* D-Glucose => D-Glucose 6-phosphate. ATP + D-Glucose <=> ADP + D-Glucose 6-phosphate (R00299, EC 2.7.1.2). Catalysed by glucokinase: HWI92_10640, HWI92_18045.

This pathway is Streptomycin biosynthesis - Dyadobacter sandarakinus.
KEGG pathway dsn00521
Class: Metabolism > Biosynthesis of other secondary metabolites

Streptomycin is an aminocyclitol-aminoglycoside antibiotic produced by Streptomyces griseus. Streptomycin consists of aminocyclitol (streptidine), 6-deoxyhexose (streptose), and N-methyl-L-glucosamine moieties, which are formed by independent biosynthetic pathways. All of the moieties are derived from D-glucose. The streptidine moiety is synthesized via myo-inositol, which is then oxidized at C-1 and transaminated to give scyllo-inosamine. After phosphorylation, the compound is transamidinated by arginine. The same procedure is repeated at the C-3 position. The streptose moiety is made from D-glucose via a dTDP-glucose pathway. The exact biosynthetic route for the N-methyl-L-glucosamine moiety is unknown, though the biosynthetic gene cluster have been proposed.

Modules complete in this genome:
* dTDP-L-Rha biosynthesis, Glc-1P => dTDP-L-Rha (M00793)
